Organism: Saccharomycodes ludwigii. Proteins placed by automatic annotation (unreviewed entries).

Sub-pathway: alpha-D-mannose 1-phosphate from D-fructose 6-phosphate
Step 1 of 2: mannose-6-phosphate isomerase (EC 5.3.1.8). Genes: SCODWIG_01191 (A0A376B5M5)
  D-mannose 6-phosphate = D-fructose 6-phosphate [RHEA:12356]
Step 2 of 2: phosphomannomutase (EC 5.4.2.8). Genes: SCODWIG_03478 (A0A376BAR9)
  alpha-D-mannose 1-phosphate = D-mannose 6-phosphate [RHEA:11140]

Sub-pathway: GDP-alpha-D-mannose from alpha-D-mannose 1-phosphate (GTP route)
Step 1 of 1: mannose-1-phosphate guanylyltransferase (EC 2.7.7.13). Genes: SCODWIG_00150 (A0A376B192)
  alpha-D-mannose 1-phosphate + GTP + H(+) = GDP-alpha-D-mannose + diphosphate [RHEA:15229]

Pathway: GDP-alpha-D-mannose biosynthesis (nucleotide-sugar biosynthesis) in Saccharomycodes ludwigii.
